RNA processing > pre-mRNA splicing > spliceosome-associated non-snRNP factor activities > splicing factor (SR30/34)
Acer truncatum, MapMan bin assignment (PLAZA 5.0)

Identifier: 16.2.6.1
Parent bin: RNA processing > pre-mRNA splicing > spliceosome-associated non-snRNP factor activities

Genes assigned to this bin (3):
- Atru.chr12.2409
- Atru.chr2.76
- Atru.chr5.1153
